A KEGG organism pathway
Organism: Nitrosospira sp. NRS527 (Prokaryotes > Bacteria > Betaproteobacteria > Nitrosospira)
The steps and any description are KEGG's general ones. This genome's genes are matched to them by orthology.

[Genes]
* NNRS527_01696: Peptidoglycan O-acetyltransferase [K19294]
* NNRS527_02220: hypothetical protein [K00640; EC 2.3.1.30]

Name of this pathway: Exopolysaccharide biosynthesis - Nitrosospira sp. NRS527
KEGG pathway niz00543
Class: Metabolism > Glycan biosynthesis and metabolism
